Target: Trpm4
Organism: Rattus norvegicus (translated from human by orthology)
Identifier: Q9ESQ5
Protein name: Transient receptor potential cation channel subfamily M member 4

Regulation collected from pathway and interaction resources:
1. Phosphorylation at Ser1139 by Prkca [SIGNOR; PMID 15590641]
2. Phosphorylation at Ser1146 by Prkca [SIGNOR; PMID 15590641]